EMBL GEMs Bosea vaviloviae SD260: Valine, leucine and isoleucine degradation
Organism: Bosea vaviloviae SD260
7 reactions and 7 genes.
The model file names no subsystems; reactions are grouped by the subsystem or pathway that their identifiers have in BiGG, VMH, KEGG or MetaCyc, so a group may be only a fragment of its pathway.

1. 3-hydroxyacyl-CoA dehydratase (3-hydroxyisobutyryl-CoA) (mitochondria), EC 4.2.1.17
   H2O + 2-Methylprop-2-enoyl-CoA -> (S)-3-Hydroxyisobutyryl-CoA  (cytosol)

2. 2 Methylprop 2 enoyl CoA  2 Methylbut 2 enoyl CoA, EC 4.2.1.17
   H2O + Trans-2-Methylbut-2-enoyl-CoA <-> (S)-3-Hydroxy-2-methylbutyryl-CoA  (cytosol)
   Genes: WP_054209685.1 or WP_054212159.1

3. 3 hydroxyacyl CoA dehydrogenase  2 Methylacetoacetyl CoA, EC 1.1.1.35
   NAD+ + (S)-3-Hydroxy-2-methylbutyryl-CoA <-> H+ + NADH + 2-Methyl-3-acetoacetyl-CoA  (cytosol)

4. 2-Methylacetyl-CoA thiolase, EC 2.3.1.9
   CoA + 2-Methyl-3-acetoacetyl-CoA -> Acetyl-CoA + Propanoyl-CoA  (cytosol)
   Genes: WP_054210919.1

5. 2-oxoisovalerate dehydrogenase (acylating; 4-methyl-2-oxopentaoate), EC 1.2.1.25
   4-Methyl-2-oxopentanoate + CoA + NAD+ -> CO2 + NADH + Isovaleryl-CoA  (cytosol)
   Genes: WP_054210189.1 and WP_054210190.1 and WP_054210191.1 and WP_054210473.1

6. 2-oxoisovalerate dehydrogenase (acylating; 3-methyl-2-oxobutanoate), EC 1.2.1.25
   3-Methyl-2-oxobutanoate + CoA + NAD+ -> CO2 + NADH + Isobutyryl-CoA  (cytosol)
   Genes: WP_054210189.1 and WP_054210190.1 and WP_054210191.1 and WP_054210473.1

7. 2-oxoisovalerate dehydrogenase (acylating; 3-methyl-2-oxopentanoate), EC 1.2.1.25
   (S)-3-Methyl-2-oxopentanoate + CoA + NAD+ -> CO2 + NADH + 2-Methylbutanoyl-CoA  (cytosol)
   Genes: WP_054210189.1 and WP_054210190.1 and WP_054210191.1 and WP_054210473.1

Genes: WP_054209685.1, WP_054212159.1, WP_054210919.1, WP_054210189.1, WP_054210190.1, WP_054210191.1, WP_054210473.1